PpGpp biosynthesis in Rhodococcus equi 103S

Class: Purine metabolism. Proteins placed by automatic annotation (unreviewed entries).

Sub-pathway: ppGpp from GTP
Step 1 of 2: GTP diphosphokinase (EC 2.7.6.5). Genes: REQ_20940 (A0A3S5Y6G2)
  GTP + ATP = guanosine 3'-diphosphate 5'-triphosphate + AMP [RHEA:22088]
